Pentose phosphate pathway - Burkholderia stagnalis
KEGG pathway bstg00030
Organism: Burkholderia stagnalis (Prokaryotes > Bacteria > Betaproteobacteria > Burkholderia)
Derived from the reference map by orthology, which does not show that the pathway is active here.
Class: Metabolism > Carbohydrate metabolism

The pentose phosphate pathway is a process of glucose turnover that produces NADPH as reducing equivalents and pentoses as essential parts of nucleotides. There are two different phases in the pathway. One is irreversible oxidative phase in which glucose-6P is converted to ribulose-5P by oxidative decarboxylation, and NADPH is generated. The other is reversible non-oxidative phase in which phosphorylated sugars are interconverted to generate xylulose-5P, ribulose-5P, and ribose-5P. Phosphoribosyl pyrophosphate (PRPP) formed from ribose-5P is an activated compound used in the biosynthesis of histidine and purine/pyrimidine nucleotides. This pathway map also shows the Entner-Doudoroff pathway where 6-P-gluconate is dehydrated and then cleaved into pyruvate and glyceraldehyde-3P.

Pentose phosphate pathway (Pentose phosphate cycle) (module M00004, complete in this genome)
Step 1: beta-D-Glucose 6-phosphate => D-Glucono-1,5-lactone 6-phosphate. beta-D-Glucose 6-phosphate + NADP+ <=> D-Glucono-1,5-lactone 6-phosphate + NADPH + H+ (R02736, EC 1.1.1.363, 1.1.1.49). Catalysed by glucose-6-phosphate 1-dehydrogenase: WT74_04690, WT74_07785. Alternatively: beta-D-Glucose 6-phosphate + NAD+ <=> D-Glucono-1,5-lactone 6-phosphate + NADH + H+ (R10907, EC 1.1.1.363). Catalysed by glucose-6-phosphate 1-dehydrogenase: WT74_04690, WT74_07785.
Step 2: D-Glucono-1,5-lactone 6-phosphate => 6-Phospho-D-gluconate. D-Glucono-1,5-lactone 6-phosphate + H2O <=> 6-Phospho-D-gluconate (R02035, EC 3.1.1.31). Catalysed by 6-phosphogluconolactonase: WT74_04685; 6-phosphogluconolactonase: WT74_11430, WT74_12275.
Step 3: 6-Phospho-D-gluconate => D-Ribulose 5-phosphate. 6-Phospho-D-gluconate + NADP+ <=> D-Ribulose 5-phosphate + CO2 + NADPH + H+ (R01528, EC 1.1.1.44). Catalysed by 6-phosphogluconate dehydrogenase: WT74_23890. Alternatively: 6-Phospho-D-gluconate + NAD+ <=> D-Ribulose 5-phosphate + CO2 + NADH + H+ (R10221, EC 1.1.1.343). Catalysed by 6-phosphogluconate dehydrogenase: WT74_23890.
Step 4: D-Ribulose 5-phosphate <=> D-Xylulose 5-phosphate (R01529, EC 5.1.3.1). Catalysed by ribulose-phosphate 3-epimerase: WT74_02605.
Step 5: From the product of step 3: D-Ribulose 5-phosphate <=> D-Ribose 5-phosphate. D-Ribose 5-phosphate <=> D-Ribulose 5-phosphate (R01056, EC 5.3.1.6). Catalysed by ribose 5-phosphate isomerase A: WT74_08025.
Step 6: D-Ribose 5-phosphate + D-Xylulose 5-phosphate <=> Sedoheptulose 7-phosphate + D-Glyceraldehyde 3-phosphate. Sedoheptulose 7-phosphate + D-Glyceraldehyde 3-phosphate <=> D-Ribose 5-phosphate + D-Xylulose 5-phosphate (R01641, EC 2.2.1.1). Catalysed by transketolase: WT74_03135.
Step 7: Sedoheptulose 7-phosphate + D-Glyceraldehyde 3-phosphate <=> D-Erythrose 4-phosphate + D-Fructose 6-phosphate (R08575, EC 2.2.1.2). Catalysed by transaldolase: WT74_12340.
Step 8: D-Erythrose 4-phosphate + D-Xylulose 5-phosphate <=> D-Fructose 6-phosphate + D-Glyceraldehyde 3-phosphate. D-Fructose 6-phosphate + D-Glyceraldehyde 3-phosphate <=> D-Erythrose 4-phosphate + D-Xylulose 5-phosphate (R01067, EC 2.2.1.1). Catalysed by transketolase: WT74_03135.
Step 9: D-Fructose 6-phosphate <=> alpha-D-Glucose 6-phosphate. alpha-D-Glucose 6-phosphate <=> D-Fructose 6-phosphate (R13199, EC 5.3.1.9). Catalysed by glucose-6-phosphate isomerase: WT74_07795, WT74_10015.
Step 10: alpha-D-Glucose 6-phosphate <=> beta-D-Glucose 6-phosphate (R02739, EC 5.3.1.9). Catalysed by glucose-6-phosphate isomerase: WT74_07795, WT74_10015.

Entner-Doudoroff pathway, glucose-6P => glyceraldehyde-3P + pyruvate (module M00008, complete in this genome)
Step 1: beta-D-Glucose 6-phosphate => D-Glucono-1,5-lactone 6-phosphate. Reaction R02736 (WT74_04690, WT74_07785), as in step 1 of module M00004.
Step 2: D-Glucono-1,5-lactone 6-phosphate => 6-Phospho-D-gluconate. Reaction R02035 (WT74_04685, WT74_11430, WT74_12275), as in step 2 of module M00004.
Step 3: 6-Phospho-D-gluconate => 2-Dehydro-3-deoxy-6-phospho-D-gluconate. 6-Phospho-D-gluconate <=> 2-Dehydro-3-deoxy-6-phospho-D-gluconate + H2O (R02036, EC 4.2.1.12). Catalysed by phosphogluconate dehydratase: WT74_03245.
Step 4: 2-Dehydro-3-deoxy-6-phospho-D-gluconate <=> D-Glyceraldehyde 3-phosphate + Pyruvate (R05605, EC 4.1.2.14). Catalysed by 2-dehydro-3-deoxyphosphogluconate aldolase / (4S)-4-hydroxy-2-oxoglutarate aldolase: WT74_03250.

Formaldehyde assimilation, ribulose monophosphate pathway (module M00345, partly present)
Step 1: D-Ribulose 5-phosphate + Formaldehyde <=> D-arabino-Hex-3-ulose 6-phosphate. Reaction R05338. No gene is listed for this step.
Step 2: D-arabino-Hex-3-ulose 6-phosphate <=> D-Fructose 6-phosphate. Reaction R05339. No gene is listed for this step.
Step 3: D-Fructose 6-phosphate => D-Fructose 1,6-bisphosphate. ATP + D-Fructose 6-phosphate <=> ADP + D-Fructose 1,6-bisphosphate (R00756, EC 2.7.1.11). Catalysed by 6-phosphofructokinase 2: WT74_27075.
Step 4: D-Fructose 1,6-bisphosphate <=> D-Glyceraldehyde 3-phosphate. D-Fructose 1,6-bisphosphate <=> Glycerone phosphate + D-Glyceraldehyde 3-phosphate (R01068, EC 4.1.2.13). Catalysed by fructose-bisphosphate aldolase, class I: WT74_30475; fructose-bisphosphate aldolase, class II: WT74_13945.

Further reactions
- D-Ribose 5-phosphate <=> 5-Phospho-alpha-D-ribose 1-diphosphate. ATP + D-Ribose 5-phosphate <=> AMP + 5-Phospho-alpha-D-ribose 1-diphosphate (R01049, EC 2.7.6.1). Catalysed by ribose-phosphate pyrophosphokinase: WT74_14855.
- 2-Dehydro-3-deoxy-D-gluconate => 2-Dehydro-3-deoxy-6-phospho-D-gluconate. ATP + 2-Dehydro-3-deoxy-D-gluconate <=> ADP + 2-Dehydro-3-deoxy-6-phospho-D-gluconate (R01541, EC 2.7.1.45). Catalysed by 2-dehydro-3-deoxygluconokinase: WT74_09100, WT74_09360.
- D-Glyceraldehyde 3-phosphate => 3-Phospho-D-glycerate. D-Glyceraldehyde 3-phosphate + NADP+ + H2O <=> 3-Phospho-D-glycerate + NADPH + H+ (R01058, EC 1.2.1.9). Catalysed by glyceraldehyde-3-phosphate dehydrogenase (NADP+): WT74_21690.
- D-Fructose 1,6-bisphosphate => D-Fructose 6-phosphate. D-Fructose 1,6-bisphosphate + H2O <=> D-Fructose 6-phosphate + Orthophosphate (R00762, EC 3.1.3.11). Catalysed by fructose-1,6-bisphosphatase I: WT74_04985.
- alpha-D-Glucose 6-phosphate <=> beta-D-Fructose 6-phosphate (R02740, EC 5.3.1.9). Catalysed by glucose-6-phosphate isomerase: WT74_07795, WT74_10015.
- D-Gluconic acid => 6-Phospho-D-gluconate. ATP + D-Gluconic acid <=> ADP + 6-Phospho-D-gluconate (R01737, EC 2.7.1.12). Catalysed by gluconokinase: WT74_03260.
- D-Gluconic acid <=> 2-Keto-D-gluconic acid. D-Gluconic acid + NADP+ <=> 2-Keto-D-gluconic acid + NADPH + H+ (R01739, EC 1.1.1.215). Catalysed by glyoxylate/hydroxypyruvate/2-ketogluconate reductase: WT74_05550, WT74_09090.
- D-Gluconic acid => 2-Keto-D-gluconic acid. D-Gluconic acid + FAD <=> 2-Keto-D-gluconic acid + FADH2 (R01741, EC 1.1.99.3). Catalysed by gluconate 2-dehydrogenase alpha chain: WT74_25555; gluconate 2-dehydrogenase gamma chain: WT74_25550; gluconate 2-dehydrogenase (acceptor) , cytochrome c subunit: WT74_25560, WT74_27005.
- D-Glucose => D-Glucono-1,5-lactone. D-Glucose + Quinone <=> D-Glucono-1,5-lactone + Hydroquinone (R00305, EC 1.1.5.9). Catalysed by glucose dehydrogenase: WT74_27740.
- D-Ribose <=> D-Ribose 5-phosphate. ATP + D-Ribose <=> ADP + D-Ribose 5-phosphate (R01051, EC 2.7.1.15). Catalysed by ribokinase: WT74_07370, WT74_08310.
- alpha-D-Ribose 1-phosphate <=> D-Ribose 5-phosphate (R01057, EC 5.4.2.2). Catalysed by phosphomannomutase / phosphoglucomutase: WT74_04395.
- 2-Deoxy-D-ribose 5-phosphate <=> D-Glyceraldehyde 3-phosphate. 2-Deoxy-D-ribose 5-phosphate <=> D-Glyceraldehyde 3-phosphate + Acetaldehyde (R01066, EC 4.1.2.4). Catalysed by deoxyribose-phosphate aldolase: WT74_16955.
- Deoxyribose <=> 2-Deoxy-D-ribose 5-phosphate. 2-Deoxy-D-ribose 5-phosphate + ADP <=> Deoxyribose + ATP (R02750, EC 2.7.1.15, 2.7.1.229). Catalysed by ribokinase: WT74_07370, WT74_08310; deoxyribokinase: WT74_16935.

Modules complete in this genome
- Pentose phosphate pathway (Pentose phosphate cycle) (M00004)
- PRPP biosynthesis, ribose-5P => PRPP (M00005)
- Pentose phosphate pathway, oxidative phase, glucose-6P => ribulose-5P (M00006)
- Pentose phosphate pathway, non-oxidative phase, fructose-6P => ribose-5P (M00007)
- Entner-Doudoroff pathway, glucose-6P => glyceraldehyde-3P + pyruvate (M00008)
